One subsystem of 754.3 (emmamglass/PATHGENN), a genome-scale metabolic model of Pasteurella dagmatis: 17 reactions and 16 genes.
The model file names no subsystems; reactions are grouped by the subsystem or pathway that their identifiers have in BiGG, VMH, KEGG or MetaCyc, so a group may be only a fragment of its pathway.
Gene identifiers with a prefix, such as rha:RHA1_ro06665, appear to be sequence matches in KEGG and can belong to other species.

- L-Glutamine + Chorismate <-> ADC + L-Glutamate in the cytosol. Aminodeoxychorismate Synthase (EC 2.6.1.85), encoded by rha:RHA1_ro06665 or pdag:4362423_01770 or pdag:4362423_01771.
- Dihydropteroate + ATP + L-Glutamate -> Dihydrofolate + ADP + Phosphate + H+ in the cytosol. 7,8-dihydrofolate synthetase (EC 6.3.2.12, 6.3.2.17), encoded by pdag:4362423_00772.
- ADC -> ABEE + Pyruvate + H+ in the cytosol. Aminodeoxychorismate Lyase (EC 4.1.3.38), encoded by pdag:4362423_01769.
- 2-Amino-4-hydroxy-6-hydroxymethyl-7-8-dihydropteridinediphosphate + ABEE -> PPi + Dihydropteroate in the cytosol. (2-amino-4-hydroxy-7,8-dihydropteridin-6-yl)methyl-diphosphate:4-aminobenzoate 2-amino-4-hydroxydihydropteridine-6-methenyltransferase (EC 2.5.1.15), encoded by pdag:4362423_00666.
- 6-hydroxymethyl dihydropterin + ABEE <-> H2O + Dihydropteroate in the cytosol. 2-Amino-4-hydroxy-6-hydroxymethyl-7,8-dihydropteridine:4- (EC 2.5.1.15), encoded by pdag:4362423_00666.
- H2O + GTP -> 8-amino-2,12,12-trihydroxy-4,4a,5a,6,9,10,11,11a,12,12a-decahydro-[1,3,2]dioxaphosphinino[4',5':5,6]pyrano[3,2-g]pteridine 2-oxide + PPi + H+ in the cytosol. Molybdenum Cofactor Biosynthesis Protein 1 (EC 4.1.99.18), encoded by mtuh:I917_06110 or pmu:PM0625.
- H2O + GTP -> Formamidopyrimidine nucleoside triphosphate + H+ in the cytosol. Gtp 8,9-Hydrolase (EC 3.5.4.16), encoded by pdag:4362423_00707 or fva:FV113G1_34140.
- H2O + Formamidopyrimidine nucleoside triphosphate <-> 2,5-Diaminopyrimidine nucleoside triphosphate + Formate + H+ in the cytosol. Formamidopyrimidine Nucleoside Triphosphate Amidohydrolase (EC 3.5.4.16), encoded by pdag:4362423_00707 or fva:FV113G1_34140.
- 2,5-Diaminopyrimidine nucleoside triphosphate <-> 2,5-Diamino-6-(5'-triphosphoryl-3',4'-trihydroxy-2'-oxopentyl)- amino-4-oxopyrimidine in the cytosol. 2,5-Diaminopyrimidine Nucleoside Triphosphate Mutase (EC 3.5.4.16), encoded by pdag:4362423_00707 or fva:FV113G1_34140.
- 2,5-Diamino-6-(5'-triphosphoryl-3',4'-trihydroxy-2'-oxopentyl)- amino-4-oxopyrimidine -> H2O + 7,8-Dihydroneopterin 3'-triphosphate in the cytosol. 2-Amino-4-Hydroxy-6-(Erythro-1,2,3-Trihydroxypropyl) Dihydropteridine Triphosphate Hydrolase (EC 3.5.4.16), encoded by pdag:4362423_00707 or fva:FV113G1_34140.
- 7,8-Dihydroneopterin 3'-triphosphate + H2O -> Dihydroneopterin phosphate + PPi + H+ in the cytosol. Dihydroneopterin triphosphate pyrophosphatase (EC 3.6.1.-, 3.6.1.67), encoded by pdag:4362423_00133.
- 3 H2O + 7,8-Dihydroneopterin 3'-triphosphate -> 3 Phosphate + 2 H+ + Dihydroneopterin in the cytosol. 2-Amino-4-Hydroxy-6-(Erythro-1,2,3-Trihydroxypropyl) Dihydropteridine Triphosphate Phosphohydrolase (Alkaline Optimum) (EC 3.1.3.1), encoded by llm:llmg_1854.
- Dihydroneopterin <-> Glycolaldehyde + 6-hydroxymethyl dihydropterin in the cytosol. Dihydroneopterin Aldolase (EC 4.1.2.25), encoded by pdag:4362423_02056.
- ATP + 6-hydroxymethyl dihydropterin <-> AMP + 2 H+ + 2-Amino-4-hydroxy-6-hydroxymethyl-7-8-dihydropteridinediphosphate in the cytosol. 2-amino-4-hydroxy-6-hydroxymethyldihydropteridine diphosphokinase (EC 2.7.6.3), encoded by pdag:4362423_01059.
- 7,8-Dihydroneopterin 3'-triphosphate <-> 6-Pyruvoyltetrahydropterin + Triphosphate in the cytosol. 2-Amino-4-Hydroxy-6-(Erythro-1,2,3-Trihydroxypropyl) Dihydropteridine Triphosphate Lyase (EC 4.2.3.12), encoded by pdag:4362423_01165.
- H2O + 7,8-Dihydroneopterin 3'-triphosphate <-> 2-amino-4-oxo-3,4,5,6,7,8-hexahydropteridine-6-carboxylate + H+ + Acetaldehyde + Triphosphate in the cytosol. 7,8-Dihydroneopterin 3'-Triphosphate Acetaldehyde-Lyase (6-Carboxy-5,6,7,8-Tetrahydropterin And Triphosphate-Forming) (EC 4.1.2.50), encoded by pdag:4362423_01165.
- 2-amino-4-oxo-4,7-dihydro-3H-pyrrolo[2,3-d]pyrimidine-5-carboxylate + ATP + NH3 -> 7-Cyano-7-deazaguanine + H2O + ADP + Phosphate + H+ in the cytosol. 7-carboxy-7-carbaguanine:ammonia ligase (ADP-forming) (EC 6.3.4.20), encoded by pdag:4362423_01164.

Subsystem: Folate biosynthesis